Pathway: Phosphotransferase system (PTS) - Bacillus cytotoxicus
KEGG pathway bcy02060
Organism: Bacillus cytotoxicus (Prokaryotes > Bacteria > Bacilli > Bacillus)
Projected from a reference pathway through KEGG orthologs, so not all of it need apply to this organism.
Class: Environmental Information Processing > Membrane transport

Interactions and regulation (reference wiring, genes placed by orthology):
Key: -> activation, -| inhibition, => induced expression, =| repressed expression, --- binding, -+- dissociation, ..> indirect effect, -/- lost interaction, ... state change.
Bcer98_2747 [ptsI] -> Bcer98_2748 [ptsH] (phosphorylation)
Bcer98_2748 [ptsH] -> Bcer98_3841 [crr]; Bcer98_0427 [nagE]; Bcer98_0671 [scrA]; Bcer98_0784 [bglF]; the complex of Bcer98_1790 [celB]/Bcer98_3753 [celB] + Bcer98_1789 [celA]/Bcer98_3754 [celA] + Bcer98_3752 [celC]/Bcer98_3755 [celC]; the complex of Bcer98_2009 [ulaA] + Bcer98_2010 [ulaB]; Bcer98_2749 [ptsG]; Bcer98_1170 [manP] (phosphorylation)
Bcer98_3841 [crr] is linked to D-Glucose 6-phosphate (relation type not given)
Bcer98_2749 [ptsG] is linked to D-Glucose 6-phosphate (relation type not given)
Bcer98_0427 [nagE] is linked to N-Acetyl-D-glucosamine 6-phosphate (relation type not given)
Bcer98_3841 [crr] is linked to Maltose 6'-phosphate/D-Glucose 6-phosphate (relation type not given)
Bcer98_0784 [bglF] is linked to Arbutin 6-phosphate/Salicin 6-phosphate (relation type not given)
Bcer98_0671 [scrA] is linked to Sucrose 6-phosphate (relation type not given)
Bcer98_3841 [crr] is linked to Arbutin 6-phosphate/Salicin 6-phosphate/6-Phospho-beta-D-glucosyl-(1,4)-D-glucose (relation type not given)
Bcer98_3841 [crr] is linked to N-Acetylmuramic acid 6-phosphate (relation type not given)
Bcer98_3841 [crr] is linked to alpha,alpha'-Trehalose 6-phosphate (relation type not given)
Bcer98_1170 [manP] -> D-Mannose 6-phosphate (phosphorylation)
The complex of Bcer98_2009 [ulaA] + Bcer98_2010 [ulaB] is linked to L-Ascorbate 6-phosphate (relation type not given)
The complex of Bcer98_1790 [celB]/Bcer98_3753 [celB] + Bcer98_1789 [celA]/Bcer98_3754 [celA] + Bcer98_3752 [celC]/Bcer98_3755 [celC] is linked to N,N'-Diacetylchitobiose 6'-phosphate/6-Phospho-beta-D-glucosyl-(1,4)-D-glucose (relation type not given)
Bcer98_2748 [ptsH] -> Bcer98_2394 [fruA] (phosphorylation)
D-Glucose is linked to Bcer98_3841 [crr] (relation type not given)
Bcer98_2395 [fruK] is linked to beta-D-Fructose 1,6-bisphosphate (relation type not given)
N-Acetyl-D-glucosamine is linked to Bcer98_0427 [nagE] (relation type not given)
Maltose/D-Glucose is linked to Bcer98_3841 [crr] (relation type not given)
D-Glucose/D-Glucoside is linked to Bcer98_2749 [ptsG] (relation type not given)
Sucrose is linked to Bcer98_0671 [scrA] (relation type not given)
Arbutin/Salicin is linked to Bcer98_0784 [bglF] (relation type not given)
Arbutin/Salicin/Cellobiose is linked to Bcer98_3841 [crr] (relation type not given)
alpha,alpha-Trehalose is linked to Bcer98_3841 [crr] (relation type not given)
N-Acetylmuramate is linked to Bcer98_3841 [crr] (relation type not given)
D-Mannose -> Bcer98_1170 [manP] (phosphorylation)
Ascorbate is linked to the complex of Bcer98_2009 [ulaA] + Bcer98_2010 [ulaB] (relation type not given)
Cellobiose/Chitobiose is linked to the complex of Bcer98_1790 [celB]/Bcer98_3753 [celB] + Bcer98_1789 [celA]/Bcer98_3754 [celA] + Bcer98_3752 [celC]/Bcer98_3755 [celC] (relation type not given)

Genes:
Bcer98_2747: phosphoenolpyruvate-protein phosphotransferase [K08483; EC 2.7.3.9]
Bcer98_2748: Phosphotransferase system, phosphocarrier protein HPr [K02784]
Bcer98_2749: PTS system, glucose-specific IIBC subunit [K20118; EC 2.7.1.199]
Bcer98_3841: PTS system, glucose subfamily, IIA subunit [K02777; EC 2.7.1.-]
Bcer98_0427: PTS system, N-acetylglucosamine-specific IIBC subunit [K02804; EC 2.7.1.193]
Bcer98_0355: PTS system, IIBC subunit [K20108; EC 2.7.1.208]
Bcer98_0671: phosphotransferase system EIIC [K02810; EC 2.7.1.211]
Bcer98_0784: PTS system, beta-glucoside-specific IIABC subunit [K02757; EC 2.7.1.-]
Bcer98_1170: PTS system, fructose subfamily, IIC subunit [K25814; EC 2.7.1.191]
Bcer98_3752: phosphotransferase system PTS lactose/cellobiose-specific IIA subunit [K02759; EC 2.7.1.196, 2.7.1.205]
Bcer98_3755: phosphotransferase system PTS lactose/cellobiose-specific IIA subunit [K02759; EC 2.7.1.196, 2.7.1.205]
Bcer98_1789: phosphotransferase system lactose/cellobiose-specific IIB subunit [K02760; EC 2.7.1.196, 2.7.1.205]
Bcer98_3754: phosphotransferase system lactose/cellobiose-specific IIB subunit [K02760; EC 2.7.1.196, 2.7.1.205]
Bcer98_1790: PTS system, lactose/cellobiose family IIC subunit [K02761]
Bcer98_3753: PTS system, lactose/cellobiose family IIC subunit [K02761]
Bcer98_2010: phosphotransferase system lactose/cellobiose-specific IIB subunit [K02822; EC 2.7.1.194]
Bcer98_2009: putative sugar-specific permease SgaT/UlaA [K03475]
Bcer98_2394: PTS system, fructose subfamily, IIC subunit [K02770; EC 2.7.1.202]
Bcer98_2395: 1-phosphofructokinase [K00882; EC 2.7.1.56]
